Folate biosynthesis in Vulcanisaeta moutnovskia 768-28
Subsystem of KBase model GCF_000190315.1, a genome-scale metabolic model of Vulcanisaeta moutnovskia 768-28. It holds 11 reactions and 3 genes.
The model file names no subsystems; reactions are grouped by the subsystem or pathway that their identifiers have in BiGG, VMH, KEGG or MetaCyc, so a group may be only a fragment of its pathway.

reaction | equation | compartment | EC | gene rule | PMID
rxn01257_c0: chorismate:L-glutamine aminotransferase | L-Glutamine + Chorismate <=> L-Glutamate + ADC | cytosol | 2.6.1.85 | VMUT_RS07305 | -
rxn01603_c0: 7,8-dihydropteroate:L-glutamate ligase (ADP-forming) | ATP + L-Glutamate + Dihydropteroate => ADP + Phosphate + H+ + Dihydrofolate | cytosol | 6.3.2.12, 6.3.2.17 | - | -
rxn03841_c0: 4-amino-4-deoxychorismate pyruvate-lyase | ADC => Pyruvate + H+ + ABEE | cytosol | 4.1.3.38 | - | -
rxn02201_c0: 2-amino-4-hydroxy-6-hydroxymethyl-7,8-dihydropteridine-diphosphate:4-aminobenzoate 2-amino-4-hydroxydihydropteridine-6-methenyltransferase | ABEE + 2-Amino-4-hydroxy-6-hydroxymethyl-7-8-dihydropteridinediphosphate => PPi + H+ + Dihydropteroate | cytosol | 2.5.1.15 | VMUT_RS04035 | -
rxn02200_c0: 2-amino-4-hydroxy-6-hydroxymethyl-7,8-dihydropteridine:4-aminobenzoate 2-amino-4-hydroxydihydropteridine-6-methenyltransferase | ABEE + 6-hydroxymethyl dihydropterin <=> H2O + Dihydropteroate | cytosol | 2.5.1.15 | VMUT_RS04035 | -
rxn00302_c0: GTP 8,9-hydrolase | H2O + GTP => Formamidopyrimidine nucleoside triphosphate | cytosol | 3.5.4.16 | folE [VMUT_RS06705] | -
rxn03419_c0: formamidopyrimidine nucleoside triphosphate amidohydrolase | H2O + Formamidopyrimidine nucleoside triphosphate <=> Formate + H+ + 2,5-Diaminopyrimidine nucleoside triphosphate | cytosol | 3.5.4.16 | folE [VMUT_RS06705] | -
rxn03421_c0: 2,5-Diaminopyrimidine nucleoside triphosphate mutase | 2,5-Diaminopyrimidine nucleoside triphosphate <=> 2,5-Diamino-6-(5'-triphosphoryl-3',4'-trihydroxy-2'-oxopentyl)- amino-4-oxopyrimidine | cytosol | 3.5.4.16 | folE [VMUT_RS06705] | -
rxn03174_c0: 2-Amino-4-hydroxy-6-(erythro-1,2,3-trihydroxypropyl) dihydropteridine triphosphate hydrolase | 2,5-Diamino-6-(5'-triphosphoryl-3',4'-trihydroxy-2'-oxopentyl)- amino-4-oxopyrimidine => H2O + 7,8-Dihydroneopterin 3'-triphosphate | cytosol | 3.5.4.16 | folE [VMUT_RS06705] | -
rxn03167_c0: 2-Amino-4-hydroxy-6-(erythro-1,2,3-trihydroxypropyl) dihydropteridine triphosphate phosphohydrolase (alkaline optimum) | 3 H2O + 7,8-Dihydroneopterin 3'-triphosphate => 3 Phosphate + 3 H+ + Dihydroneopterin | cytosol | 3.1.3.1 | - | -
rxn02504_c0: 2-amino-4-hydroxy-6-(D-erythro-1,2,3-trihydroxypropyl)-7,8-dihydropteridine glycolaldehyde-lyase | Dihydroneopterin => Glycolaldehyde + 6-hydroxymethyl dihydropterin | cytosol | 4.1.2.25 | - | -